One subsystem of Gut microbiome atlas model msp_1062, a genome-scale metabolic model of unclassified Oscillibacter (metagenomic species pangenome msp_1062): 4 reactions.
The model file names no subsystems; reactions are grouped by the subsystem or pathway that their identifiers have in BiGG, VMH, KEGG or MetaCyc, so a group may be only a fragment of its pathway.

1. Formate:NADP+ oxidoreductase, EC 1.2.1.43
   NADP + Formate -> NADPH + CO2  (cytosol)

2. ATP:D-fructose-6-phosphate 1-phosphotransferase, EC 2.7.1.11
   ATP + D-fructose-6-phosphate -> ADP + D-fructose-1,6-bisphosphate  (cytosol)

3. D-Fructose-1,6-bisphosphate D-glyceraldehyde-3-phosphate-lyase, EC 4.1.2.13
   D-fructose-1,6-bisphosphate <-> Glycerone-phosphate + Glyceraldehyde3-phosphate  (cytosol)

4. Hydrogen:(acceptor) oxidoreductase, EC 1.12.98.1
   Coenzyme F420 + H2 -> Reduced coenzyme F420  (cytosol)

Subsystem: Methane metabolism